Protoheme biosynthesis in Rasamsonia emersonii CBS 393.64

Class: Porphyrin-containing compound metabolism. Proteins placed by automatic annotation (unreviewed entries).

Sub-pathway: protoheme from protoporphyrin-IX
Step 1 of 1: protoporphyrin ferrochelatase (EC 4.98.1.1). Genes: T310_0794 (A0A0F4Z5Q9)
  heme b + 2 H(+) = protoporphyrin IX + Fe(2+) [RHEA:22584]
